Chromatin organisation > post-translational histone modification > PRC1 bifunctional histone ubiquitination and methylation reader complex > associated factors > methylation reader (SHL/EBS)
Glycine max, MapMan bin assignment (PLAZA 5.0)

Identifier: 12.3.6.2.1
Parent bin: Chromatin organisation > post-translational histone modification > PRC1 bifunctional histone ubiquitination and methylation reader complex > associated factors

Genes assigned to this bin (6):
LOC100778353, LOC100526926, LOC100787968, LOC100810424, LOC100800993, LOC100800806
